A KEGG organism pathway
Organism: Caminicella sporogenes (Prokaryotes > Bacteria > Clostridia > Caminicella)
Genes are placed on KEGG's reference pathway by orthology. The organism may not use every step.

## Reactions
* Hexanoyl-CoA => trans-Hex-2-enoyl-CoA. Hexanoyl-CoA + FAD <=> trans-Hex-2-enoyl-CoA + FADH2 (R04751, EC 1.3.8.1). Catalysed by butyryl-CoA dehydrogenase: QNI18_00045.
* 3-Oxohexanoyl-CoA <=> Butanoyl-CoA + Acetyl-CoA. Acetyl-CoA + Butanoyl-CoA <=> CoA + 3-Oxohexanoyl-CoA (R01177, EC 2.3.1.9). Catalysed by acetyl-CoA C-acetyltransferase: QNI18_01010.
* Butanoyl-CoA => Crotonoyl-CoA. Butanoyl-CoA + FAD <=> FADH2 + Crotonoyl-CoA (R01175, EC 1.3.8.1). Catalysed by butyryl-CoA dehydrogenase: QNI18_00045.
* Acetoacetyl-CoA <=> Acetyl-CoA. 2 Acetyl-CoA <=> CoA + Acetoacetyl-CoA (R00238, EC 2.3.1.9). Catalysed by acetyl-CoA C-acetyltransferase: QNI18_01010.
* Primary alcohol <=> Aldehyde. Primary alcohol + NAD+ <=> Aldehyde + NADH + H+ (R00623, EC 1.1.1.1). Catalysed by acetaldehyde dehydrogenase / alcohol dehydrogenase: adhE (QNI18_06700).

This pathway is Fatty acid degradation - Caminicella sporogenes.
KEGG pathway cspo00071
Class: Metabolism > Lipid metabolism
